One subsystem of 2490856.3 (emmamglass/ProbioticsAndWomensHealth), a genome-scale metabolic model of Paenibacillus oralis: 14 reactions and 21 genes.
The model file names no subsystems; reactions are grouped by the subsystem or pathway that their identifiers have in BiGG, VMH, KEGG or MetaCyc, so a group may be only a fragment of its pathway.
The model names genes by KEGG entries, such as cama:F384_12625. These are probably homologs, not this organism's own genes.

1. carbon-monoxide,water:ferredoxin oxidoreductase, EC 1.2.7.4
   CO2 + 3 H+ + Reducedferredoxin ⇌ CO + H2O + Oxidizedferredoxin  (cytosol)
   Genes: cama:F384_12625 or dhy:DESAM_22496

2. D-Arabino-Hex-3-Ulose-6-Phosphate Isomerase, EC 5.3.1.27
   D-arabino-6-Phospho-hex-3-ulose ⇌ D-fructose-6-phosphate  (cytosol)
   Genes: gsr:GS3922_12385 or orb:IPMB12_08425

3. Fructose-1,6-Bisphosphatase, Putative / D-Fructose-1,6-Bisphosphate 1-Phosphohydrolase, Putative / Fbpase, Putative, EC 3.1.3.11
   D-fructose-1,6-bisphosphate + H2O ⇌ Phosphate + D-fructose-6-phosphate  (cytosol)
   Genes: ppsc:EHS13_26890 or pod:PODO_05115

4. Phosphofructokinase, EC 2.7.1.11
   ATP + D-fructose-6-phosphate ⇌ ADP + H+ + D-fructose-1,6-bisphosphate  (cytosol)
   Genes: plut:EI981_19355

5. Fructose-Bisphosphate Aldolase, Putative, EC 4.1.2.13
   Glycerone-phosphate + Glyceraldehyde3-phosphate ⇌ D-fructose-1,6-bisphosphate  (cytosol)
   Genes: pgm:PGRAT_23520 or str:Sterm_2749 or plut:EI981_00585

6. 5,10-methylenetetrahydromethanopterin:glycine hydroxymethyltransferase, EC 2.1.2.-, 2.1.2.1
   H4MPT + L-Serine ⇌ 5,10-Methylenetetrahydromethanopterin + H2O + Glycine  (cytosol)
   Genes: rgl:CS053_14505 or plen:EIM92_06315 or aji:C0Z10_10315

7. (2R)-O-phospho-3-sulfolactate sulfo-lyase, EC 4.4.1.19
   (2R)-Phosphosulfolactate ⇌ Phosphoenolpyruvate + Sulfite  (cytosol)
   Genes: pib:BBD41_01685

8. RXN-2962, EC 1.-.-.-, 1.1.1.284
   S-(Hydroxymethyl)glutathione + NAD ⇌ NADH + H+ + S-Formylglutathione  (cytosol)
   Genes: paen:P40081_21210

9. S-FORMYLGLUTATHIONE-HYDROLASE-RXN, EC 3.1.2.12
   S-Formylglutathione + H2O ⇌ GSH + Formate + H+  (cytosol)
   Genes: oac:Oscil6304_0593

10. (R)-2-phospho-3-sulfolactate phosphohydrolase, EC 3.1.3.71
   (2R)-Phosphosulfolactate + H2O → (2R)-3-Sulfolactate + Phosphate  (cytosol)
   Genes: plen:EIM92_09245

11. (2S)-Lactyl-2-Diphospho-5'-Guanosine:7,8-Didemethyl-8-Hydroxy-5-Deazariboflavin Lactylphosphotransferase, EC 2.7.8.28
   7,8-didemethyl-8-hydroxy-5-deazariboflavin + lactyl-(2)-diphospho-(5')-guanosine → 10-[(2S,3S,4R)-5-{[(1S)-1-carboxylatoethyl phosphonato]oxy}-2,3,4-trihydroxypentyl]-8-hydroxy- 2,4-dioxo-2H,3H,4H,10H-pyrimido[4,5-b]quinolin-3-ide + H+ + GMP  (cytosol)
   Genes: gah:GAH_01892

12. L-glutamate:coenzyme F420-0 ligase (GDP-forming), EC 6.3.2.31
   10-[(2S,3S,4R)-5-{[(1S)-1-carboxylatoethyl phosphonato]oxy}-2,3,4-trihydroxypentyl]-8-hydroxy- 2,4-dioxo-2H,3H,4H,10H-pyrimido[4,5-b]quinolin-3-ide + L-Glutamate + GTP → Coenzyme F420-1 + Phosphate + GDP + H+  (cytosol)
   Genes: pud:G9Q38_02375 or kbs:EPA93_18905

13. L-glutamate:coenzyme F420-1 ligase (GDP-forming), EC 6.3.2.34
   Coenzyme F420-1 + L-Glutamate + GTP → Coenzyme F420 + Phosphate + GDP + H+  (cytosol)
   Genes: pud:G9Q38_02375 or kbs:EPA93_18905

14. L-glutamate:coenzyme gamma-F420-2 (ADP-forming), EC 6.3.2.32
   ATP + L-Glutamate + Coenzyme F420 → 5-O-({[(2S)-1-{[(1S)-1-carboxylato-4-{[(1S)-1-carboxylato-4-{[(1S)-1,3-dicarboxylatopropyl]amino}-4-oxobutyl]amino}-4-oxobutyl]amino}-1-oxopropan-2-yl]oxy}phosphinato)-1-deoxy-1-(8-hydroxy-2,4-dioxo-2H-pyrimido[4,5-b]quinolin-3-id-10(4H)-yl)-D-ribitol + ADP + Phosphate + H+  (cytosol)
   Genes: mzh:Mzhil_0669

Subsystem: Methane metabolism